A KEGG organism pathway
Organism: Methylophilus sp. TWE2 (Prokaryotes > Bacteria > Betaproteobacteria > Methylophilus)
Projected from a reference pathway through KEGG orthologs, so not all of it need apply to this organism.

[Reaction sequence 1 (genes listed for only part of it)]
(1) Chorismate <=> 4-Hydroxybenzoate. 4-Hydroxybenzoate + Pyruvate <=> Chorismate (R01302, EC 4.1.3.40). Catalysed by chorismate lyase: ACJ67_13405.
(2) 4-Hydroxybenzoate + all-trans-Polyprenyl diphosphate => 4-Hydroxy-3-polyprenylbenzoate. all-trans-Polyprenyl diphosphate + 4-Hydroxybenzoate <=> 4-Hydroxy-3-polyprenylbenzoate + Diphosphate (R05000, EC 2.5.1.39). Catalysed by 4-hydroxybenzoate polyprenyltransferase: ACJ67_13400.
(3) 4-Hydroxy-3-polyprenylbenzoate => 2-Polyprenylphenol. Reaction R04985. No gene is listed for this step.
(4) 2-Polyprenylphenol => 2-Polyprenyl-6-hydroxyphenol. 2-Polyprenylphenol + NADPH + H+ + Oxygen <=> 2-Polyprenyl-6-hydroxyphenol + NADP+ + H2O (R08768, EC 1.14.13.240). Catalysed by 2-polyprenylphenol 6-hydroxylase: ACJ67_10060.
(5) 2-Polyprenyl-6-hydroxyphenol => 2-Polyprenyl-6-methoxyphenol. 2-Polyprenyl-6-hydroxyphenol + S-Adenosyl-L-methionine <=> 2-Polyprenyl-6-methoxyphenol + S-Adenosyl-L-homocysteine (R08769, EC 2.1.1.222). Catalysed by 2-polyprenyl-6-hydroxyphenyl methylase / 3-demethylubiquinone-9 3-methyltransferase: ACJ67_07120.
(6) 2-Polyprenyl-6-methoxyphenol => 2-Methoxy-6-all-trans-polyprenyl-1,4-benzoquinol. 2-Polyprenyl-6-methoxyphenol + Oxygen <=> 2-Methoxy-6-all-trans-polyprenyl-1,4-benzoquinol + H2O (R12658, EC 1.14.13.-). Catalysed by 2-octaprenyl-6-methoxyphenol hydroxylase: ACJ67_10065.
(7) 2-Methoxy-6-all-trans-polyprenyl-1,4-benzoquinol => 5-Methoxy-2-methyl-3-(all-trans-polyprenyl)benzene-1,4-diol. S-Adenosyl-L-methionine + 2-Methoxy-6-all-trans-polyprenyl-1,4-benzoquinol <=> S-Adenosyl-L-homocysteine + 5-Methoxy-2-methyl-3-(all-trans-polyprenyl)benzene-1,4-diol (R09737, EC 2.1.1.201). Catalysed by demethylmenaquinone methyltransferase / 2-methoxy-6-polyprenyl-1,4-benzoquinol methylase: ACJ67_04350.
(8) 5-Methoxy-2-methyl-3-(all-trans-polyprenyl)benzene-1,4-diol => 3-Demethylubiquinol. 5-Methoxy-2-methyl-3-(all-trans-polyprenyl)benzene-1,4-diol + Reduced acceptor + Oxygen <=> 3-Demethylubiquinol + Acceptor + H2O (R12067, EC 1.14.99.60). Catalysed by 3-demethoxyubiquinol 3-hydroxylase: ACJ67_12035.
(9) 3-Demethylubiquinol => Ubiquinol. S-Adenosyl-L-methionine + 3-Demethylubiquinol <=> S-Adenosyl-L-homocysteine + Ubiquinol (R12657, EC 2.1.1.64). Catalysed by 2-polyprenyl-6-hydroxyphenyl methylase / 3-demethylubiquinone-9 3-methyltransferase: ACJ67_07120.

[Further reactions]
Demethylmenaquinol => Menaquinol. Demethylmenaquinol + S-Adenosyl-L-methionine <=> Menaquinol + S-Adenosyl-L-homocysteine (R09736, EC 2.1.1.163). Catalysed by demethylmenaquinone methyltransferase / 2-methoxy-6-polyprenyl-1,4-benzoquinol methylase: ACJ67_04350.
Phylloquinone => Phylloquinol. Phylloquinone + NADH + H+ <=> Phylloquinol + NAD+ (R03816, EC 1.6.5.2). Catalysed by NAD(P)H dehydrogenase (quinone): ACJ67_05520, ACJ67_09230.
Links 2-Polyprenyl-3-methyl-6-methoxy-1,4-benzoquinone and 2-Polyprenyl-3-methyl-5-hydroxy-6-methoxy-1,4-benzoquinone. 2-Polyprenyl-3-methyl-6-methoxy-1,4-benzoquinone + Reduced acceptor + Oxygen <=> 2-Polyprenyl-3-methyl-5-hydroxy-6-methoxy-1,4-benzoquinone + Acceptor + H2O (R08775, EC 1.14.13.-). Catalysed by 3-demethoxyubiquinol 3-hydroxylase: ACJ67_12035.
Menaquinone => Menaquinol. Menaquinone + H+ + NADH <=> Menaquinol + NAD+ (R02964, EC 1.6.5.2). Catalysed by NAD(P)H dehydrogenase (quinone): ACJ67_05520, ACJ67_09230.
2-Polyprenyl-6-methoxyphenol + Oxygen <=> 2-Polyprenyl-6-methoxy-1,4-benzoquinone + H2O (R08773, EC 1.14.13.-). Catalysed by 2-octaprenyl-6-methoxyphenol hydroxylase: ACJ67_10065.
2-Polyprenyl-6-methoxy-1,4-benzoquinone + S-Adenosyl-L-methionine <=> 2-Polyprenyl-3-methyl-6-methoxy-1,4-benzoquinone + S-Adenosyl-L-homocysteine (R08774). Catalysed by demethylmenaquinone methyltransferase / 2-methoxy-6-polyprenyl-1,4-benzoquinol methylase: ACJ67_04350.

This pathway is Ubiquinone and other terpenoid-quinone biosynthesis - Methylophilus sp. TWE2.
KEGG pathway meu00130
Class: Metabolism > Metabolism of cofactors and vitamins
